Arginine biosynthesis - Corynebacterium riegelii
KEGG pathway crie00220
Organism: Corynebacterium riegelii (Prokaryotes > Bacteria > Actinomycetota > Corynebacterium)
Genes are placed on KEGG's reference pathway by orthology. The organism may not use every step.
Only part of this genome's gene assignments is listed here.
Class: Metabolism > Amino acid metabolism

Ornithine biosynthesis, glutamate => ornithine (module M00028, complete in this genome)
1. L-Glutamate => N-Acetyl-L-glutamate. Acetyl-CoA + L-Glutamate <=> CoA + N-Acetyl-L-glutamate (R00259, EC 2.3.1.1). Catalysed by glutamate N-acetyltransferase / amino-acid N-acetyltransferase: AK829_03895; N-acetylglutamate synthase: AK829_11520.
2. N-Acetyl-L-glutamate => N-Acetyl-L-glutamate 5-phosphate. ATP + N-Acetyl-L-glutamate <=> ADP + N-Acetyl-L-glutamate 5-phosphate (R02649, EC 2.7.2.8). Catalysed by acetylglutamate kinase: AK829_03890.
3. N-Acetyl-L-glutamate 5-phosphate => N-Acetyl-L-glutamate 5-semialdehyde. N-Acetyl-L-glutamate 5-semialdehyde + Orthophosphate + NADP+ <=> N-Acetyl-L-glutamate 5-phosphate + NADPH + H+ (R03443, EC 1.2.1.38). Catalysed by N-acetyl-gamma-glutamyl-phosphate reductase: AK829_03900.
4. N-Acetyl-L-glutamate 5-semialdehyde => N-Acetylornithine. N-Acetylornithine + 2-Oxoglutarate <=> N-Acetyl-L-glutamate 5-semialdehyde + L-Glutamate (R02283, EC 2.6.1.11). Catalysed by acetylornithine/N-succinyldiaminopimelate aminotransferase: argD (AK829_03885).
5. N-Acetylornithine <=> L-Ornithine. N-Acetylornithine + L-Glutamate <=> L-Ornithine + N-Acetyl-L-glutamate (R02282, EC 2.3.1.35). Catalysed by glutamate N-acetyltransferase / amino-acid N-acetyltransferase: AK829_03895.

Arginine biosynthesis, ornithine => arginine (module M00844, complete in this genome)
1. Carbamoyl phosphate + L-Ornithine => L-Citrulline. Carbamoyl phosphate + L-Ornithine <=> Orthophosphate + L-Citrulline (R01398, EC 2.1.3.3). Catalysed by ornithine carbamoyltransferase: AK829_03880.
2. L-Citrulline + L-Aspartate => N-(L-Arginino)succinate. ATP + L-Citrulline + L-Aspartate <=> AMP + Diphosphate + N-(L-Arginino)succinate (R01954, EC 6.3.4.5). Catalysed by argininosuccinate synthase: AK829_03870.
3. N-(L-Arginino)succinate => L-Arginine + Fumarate. N-(L-Arginino)succinate <=> Fumarate + L-Arginine (R01086, EC 4.3.2.1). Catalysed by argininosuccinate lyase: AK829_03865.

Ornithine-ammonia cycle (module M00978, partly present)
1. Ammonia => L-Glutamine. ATP + L-Glutamate + Ammonia <=> ADP + Orthophosphate + L-Glutamine (R00253, EC 6.3.1.2). Catalysed by glutamine synthetase: AK829_01185, AK829_01270.
2. L-Glutamine => Carbamoyl phosphate. 2 ATP + L-Glutamine + HCO3- + H2O <=> 2 ADP + Orthophosphate + L-Glutamate + Carbamoyl phosphate (R00575, EC 6.3.5.5). Catalysed by carbamoyl-phosphate synthase large subunit: carB (AK829_03025).
3. Carbamoyl phosphate => L-Citrulline. Reaction R01398 (AK829_03880), as in step 1 of module M00844.
4. L-Citrulline => N-(L-Arginino)succinate. Reaction R01954 (AK829_03870), as in step 2 of module M00844.
5. N-(L-Arginino)succinate => L-Arginine. Reaction R01086 (AK829_03865), as in step 3 of module M00844.
6. L-Arginine => CO2 + Ammonia. Reaction R13308.

Further reactions
  L-Glutamate <=> Ammonia. L-Glutamate + NADP+ + H2O <=> 2-Oxoglutarate + Ammonia + NADPH + H+ (R00248, EC 1.4.1.4). Catalysed by glutamate dehydrogenase (NADP+): AK829_01915.
  L-Glutamine => Ammonia. L-Glutamine + H2O <=> L-Glutamate + Ammonia (R00256, EC 3.5.1.2, 6.3.5.5). Catalysed by carbamoyl-phosphate synthase large subunit: carB; phosphoribosylformylglycinamidine synthase subunit PurQ / glutaminase: AK829_11935.
  Urea => Ammonia + HCO3-. Urea + 2 H2O <=> HCO3- + 2 Ammonia (R13420, EC 3.5.1.5). Catalysed by urease subunit alpha: ureC (AK829_06730); urease subunit beta: AK829_06735; urease subunit gamma: AK829_06740.
  2-Oxoglutarate => L-Glutamate. L-Alanine + 2-Oxoglutarate <=> Pyruvate + L-Glutamate (R00258, EC 2.6.1.2). Catalysed by alanine-synthesizing transaminase: AK829_11080.

Modules complete in this genome
  Ornithine biosynthesis, glutamate => ornithine (M00028)
  Arginine biosynthesis, ornithine => arginine (M00844)
